EMBL GEMs Acidipropionibacterium thoenii DSM 20276: Butanoate metabolism
Organism: Acidipropionibacterium thoenii DSM 20276
3 reactions and 2 genes.
The model file names no subsystems; reactions are grouped by the subsystem or pathway that their identifiers have in BiGG, VMH, KEGG or MetaCyc, so a group may be only a fragment of its pathway.

reaction | equation | compartment | EC | gene rule | PMID
4-hydroxybutanoyl-CoA dehydratase | 4-Hydroxybutanoyl-CoA → H2O + Vinylacetyl-CoA | cytosol | - | - | -
R R  butanediol dehydrogenase | NAD+ + R R 2 3 Butanediol ⇌ H+ + NADH + R Acetoin | cytosol | 1.1.1.4 | WP_027586804.1 | -
HCO3 equilibration reaction | CO2 + H2O ⇌ H+ + Bicarbonate | cytosol | 4.2.1.1 | WP_027586688.1 (can also be spontaneous) | -